Organism: Setaria viridis
Source: MapMan bin assignment (PLAZA 5.0)

Genes assigned to this bin (3):
- LOC117865866 (uncharacterized LOC117865866)
- LOC117861195 (uncharacterized LOC117861195)
- LOC117852654 (uncharacterized LOC117852654)

MapMan bin: Vesicle trafficking > ER export trafficking > vesicle tethering > TRAPP-I tethering complex > component TRAPPC2/TRS20
Identifier: 22.1.3.1.2
Parent bin: Vesicle trafficking > ER export trafficking > vesicle tethering > TRAPP-I tethering complex
